Purine salvage in Chitiniphilus CD1

Genome GCF_025642115.1 (Betaproteobacteria); 3 of 5 orthologous groups present.

- XapA, Purine nucleoside phosphorylase (COG0005; EC 2.4.2.1): N8I74_RS10200 (WP_263122920.1, 250 aa)
  (1) a purine D-ribonucleoside + phosphate = a purine nucleobase + alpha-D-ribose 1-phosphate. (2) a purine 2'-deoxy-D-ribonucleoside + phosphate = a purine nucleobase + 2-deoxy-alpha-D-ribose 1-phosphate
- Apt, Adenine/guanine phosphoribosyltransferases (COG0503; EC 2.4.2.7): N8I74_RS13845 (WP_263123694.1, 184 aa)
  AMP + diphosphate = 5-phospho-alpha-D-ribose 1-diphosphate + adenine
- HptA, Hypoxanthine-guanine phosphoribosyltransferase (COG0634; EC 2.4.2.8): N8I74_RS13840 (WP_263123693.1, 184 aa)
  IMP + diphosphate = hypoxanthine + 5-phospho-alpha-D-ribose 1-diphosphate
Not found in this genome: DeoD (COG0813), Hpt1 (COG2236)
